Pathway: Vitamin B6 metabolism - Streptomyces poriferorum
KEGG pathway spof00750
Organism: Streptomyces poriferorum (Prokaryotes > Bacteria > Actinomycetota > Streptomyces)
Genes are placed on KEGG's reference pathway by orthology. The organism may not use every step.
Class: Metabolism > Metabolism of cofactors and vitamins

Reactions
- 2-Oxo-3-hydroxy-4-phosphobutanoate <=> O-Phospho-4-hydroxy-L-threonine. O-Phospho-4-hydroxy-L-threonine + 2-Oxoglutarate <=> 2-Oxo-3-hydroxy-4-phosphobutanoate + L-Glutamate (R05085, EC 2.6.1.52). Catalysed by phosphoserine aminotransferase: serC (P8A21_22605).
- Pyridoxine phosphate => Pyridoxal phosphate. Pyridoxine phosphate + Oxygen <=> Hydrogen peroxide + Pyridoxal phosphate (R00278, EC 1.4.3.5). Catalysed by pyridoxamine 5'-phosphate oxidase: pdxH (P8A21_22745), P8A21_23150.
- D-Ribose 5-phosphate + D-Glyceraldehyde 3-phosphate + L-Glutamine => Pyridoxal phosphate. D-Ribose 5-phosphate + D-Glyceraldehyde 3-phosphate + L-Glutamine <=> Pyridoxal phosphate + L-Glutamate + 3 H2O + Orthophosphate (R10089, EC 4.3.3.6). Catalysed by pyridoxal 5'-phosphate synthase pdxS subunit: pdxS (P8A21_06580); pyridoxal 5'-phosphate synthase pdxT subunit: pdxT (P8A21_06575).
- O-Phospho-4-hydroxy-L-threonine => 4-Hydroxy-L-threonine. O-Phospho-4-hydroxy-L-threonine + H2O <=> 4-Hydroxy-L-threonine + Orthophosphate (R05086, EC 4.2.3.1). Catalysed by threonine synthase: P8A21_13955, thrC (P8A21_21995), P8A21_25980, thrC (P8A21_27405).
- Pyridoxine <=> Pyridoxal. Pyridoxine + NADP+ <=> Pyridoxal + NADPH + H+ (R01708, EC 1.1.1.65). Catalysed by pyridoxine 4-dehydrogenase: P8A21_00365, P8A21_03560, P8A21_19230, P8A21_31160, P8A21_31645, P8A21_37060, P8A21_38395.
- Pyridoxine <=> Pyridoxal. Pyridoxine + Oxygen <=> Pyridoxal + Hydrogen peroxide (R01711, EC 1.4.3.5). Catalysed by pyridoxamine 5'-phosphate oxidase: pdxH, P8A21_23150.
- Pyridoxamine phosphate => Pyridoxal phosphate. Pyridoxamine phosphate + H2O + Oxygen <=> Pyridoxal phosphate + Ammonia + Hydrogen peroxide (R00277, EC 1.4.3.5). Catalysed by pyridoxamine 5'-phosphate oxidase: pdxH, P8A21_23150.
- Pyridoxamine <=> Pyridoxal. Pyridoxamine + H2O + Oxygen <=> Pyridoxal + Ammonia + Hydrogen peroxide (R01710, EC 1.4.3.5). Catalysed by pyridoxamine 5'-phosphate oxidase: pdxH, P8A21_23150.

Modules complete in this genome
- Pyridoxal phosphate biosynthesis, R5P + glyceraldehyde-3P + glutamine => pyridoxal-P (M00916)
